# LNPK
Organism: Homo sapiens
Evidence: text mining, prediction, high-throughput screens or automatic expansion of pathway diagrams; not curated as such by hand
Identifier: Q9C0E8
Protein name: Endoplasmic reticulum junction formation protein lunapark

Text-mined or predicted regulation:
- RPS6KA1 (Ribosomal protein S6 kinase alpha-1) acts on LNPK [NetworKIN; PMID 17570479]
- HIF1A (Hypoxia-inducible factor 1-alpha) regulates transcription of LNPK [HTRIdb, PAZAR, DoRothEA confidence D; PMID 19828020]
- Transcription factors without a cited paper, each regulates transcription of LNPK: CEBPA, CTCF, E2F1, E2F4, EGR1, ETS1, FOS, FOXA1, GATA2, GATA3, HNF4A, STAT1 [PAZAR, DoRothEA confidence D]; E2F6, EP300, NANOG, RXRA, SP1, SUZ12, TCF12, YY1 [ENCODE-distal]; MITF [ARACNe-GTEx, HOCOMOCO, PAZAR, DoRothEA confidence B]; TGIF2 [ReMap, DoRothEA confidence D]; USF1 [ENCODE-proximal]